Hydrogen sulfide biosynthesis in Eutrema salsugineum

Class: Sulfur metabolism. Proteins placed by automatic annotation (unreviewed entries).

Sub-pathway: sulfite from sulfate
Step 2 of 3: adenylyl-sulfate kinase (EC 2.7.1.25). Genes: EUTSA_v10004693mg (V4K085), EUTSA_v10022805mg (V4LKN9), EUTSA_v10021488mg (V4MB81), EUTSA_v10025861mg (V4MKL8)
  adenosine 5'-phosphosulfate + ATP = 3'-phosphoadenylyl sulfate + ADP + H(+) [RHEA:24152]
